Organism: Basidiobolus meristosporus CBS 931.73. Proteins placed by automatic annotation (unreviewed entries).

Sub-pathway: glutathione from L-cysteine and L-glutamate
Step 1 of 2: glutamate--cysteine ligase (EC 6.3.2.2). Genes: K493DRAFT_207132 (A0A1Y1YZU8)
  L-cysteine + L-glutamate + ATP = gamma-L-glutamyl-L-cysteine + ADP + phosphate + H(+) [RHEA:13285]
Step 2 of 2: glutathione synthase (EC 6.3.2.3). Genes: K493DRAFT_220334 (A0A1Y1YAF6)
  gamma-L-glutamyl-L-cysteine + glycine + ATP = glutathione + ADP + phosphate + H(+) [RHEA:13557]

Not placed at a step:
Other members. Genes: K493DRAFT_297207 (A0A1Y1Z1C1), K493DRAFT_295230 (A0A1Y1ZDX2)

Pathway: glutathione biosynthesis (sulfur metabolism) in Basidiobolus meristosporus CBS 931.73.
